A KEGG organism pathway
Organism: Sorex fumeus (smoky shrew) (Eukaryotes > Animals > Mammals > Eulipotyphla)
Projected from a reference pathway through KEGG orthologs, so not all of it need apply to this organism.

## Reaction sequence 1
(1) Uracil <=> 5,6-Dihydrouracil. 5,6-Dihydrouracil + NADP+ <=> Uracil + NADPH + H+ (R00978, EC 1.3.1.2). Catalysed by dihydropyrimidine dehydrogenase (NADP+): DPYD (130046171).
(2) 5,6-Dihydrouracil <=> 3-Ureidopropionate. 5,6-Dihydrouracil + H2O <=> 3-Ureidopropionate (R02269, EC 3.5.2.2). Catalysed by dihydropyrimidinase: DPYS (130020005).
(3) 3-Ureidopropionate => beta-Alanine. 3-Ureidopropionate + H2O <=> beta-Alanine + CO2 + Ammonia (R00905, EC 3.5.1.6). Catalysed by beta-ureidopropionase: UPB1 (130029705).
(4) New starting compound: Thymine <=> (R)-5,6-Dihydrothymine. (R)-5,6-Dihydrothymine + NADP+ <=> Thymine + NADPH + H+ (R01415, EC 1.3.1.2). Catalysed by dihydropyrimidine dehydrogenase (NADP+): DPYD.
(5) (R)-5,6-Dihydrothymine <=> (R)-3-Ureidoisobutyrate. (R)-5,6-Dihydrothymine + H2O <=> (R)-3-Ureidoisobutyrate (R03055, EC 3.5.2.2). Catalysed by dihydropyrimidinase: DPYS.
(6) (R)-3-Ureidoisobutyrate => (R)-3-Amino-2-methylpropanoate. (R)-3-Ureidoisobutyrate + H2O <=> (R)-3-Amino-2-methylpropanoate + CO2 + Ammonia (R04666, EC 3.5.1.6). Catalysed by beta-ureidopropionase: UPB1.

## Reaction sequence 2
(1) UDP => dUDP. dUDP + Thioredoxin disulfide + H2O <=> Thioredoxin + UDP (R02018, EC 1.17.4.1). Catalysed by ribonucleoside-diphosphate reductase subunit M1: RRM1 (130025063); ribonucleoside-diphosphate reductase subunit M2: RRM2B (130019648), RRM2 (130034678).
(2) dUDP <=> dUTP. ATP + dUDP <=> ADP + dUTP (R02331, EC 2.7.4.6). Catalysed by nucleoside-diphosphate kinase: NME7 (130017799), 130035853, 130035854, 130037647, 130037655, NME3 (130042985); adenylate/nucleoside-diphosphate kinase: AK9 (130033656).
(3) dUTP => dUMP. dUTP + H2O <=> dUMP + Diphosphate (R02100, EC 3.6.1.23). Catalysed by dUTP diphosphatase: DUT (130043053).
(4) dUMP => dTMP. dUMP + 5,10-Methylenetetrahydrofolate <=> Dihydrofolate + dTMP (R02101, EC 2.1.1.45). Catalysed by thymidylate synthase: TYMS (130045510).
(5) dTMP => dTDP. ATP + dTMP <=> ADP + dTDP (R02094, EC 2.7.4.9). Catalysed by dTMP kinase: DTYMK (130017680).
(6) dTDP <=> dTTP. ATP + dTDP <=> ADP + dTTP (R02093, EC 2.7.4.6). Catalysed by nucleoside-diphosphate kinase: NME7, 130035853, 130035854, 130037647, 130037655, NME3; adenylate/nucleoside-diphosphate kinase: AK9.

## Reaction sequence 3
(1) UMP <=> UDP. ATP + UMP <=> ADP + UDP (R00158, EC 2.7.4.14). Catalysed by UMP-CMP kinase: CMPK1 (130031022); UMP-CMP kinase 2, mitochondrial: CMPK2 (130035686).
(2) UDP <=> UTP. ATP + UDP <=> ADP + UTP (R00156, EC 2.7.4.6). Catalysed by nucleoside-diphosphate kinase: NME7, 130035853, 130035854, 130037647, 130037655, NME3; adenylate/nucleoside-diphosphate kinase: AK9.
(3) UTP => CTP. ATP + UTP + Ammonia <=> ADP + Orthophosphate + CTP (R00571, EC 6.3.4.2). Catalysed by CTP synthase: CTPS1 (130031381), CTPS2 (130039390). Alternatively: ATP + UTP + L-Glutamine + H2O <=> ADP + Orthophosphate + CTP + L-Glutamate (R00573, EC 6.3.4.2). Catalysed by CTP synthase: CTPS1, CTPS2.
(4) CTP <=> CDP. ATP + CDP <=> ADP + CTP (R00570, EC 2.7.4.6). Catalysed by nucleoside-diphosphate kinase: NME7, 130035853, 130035854, 130037647, 130037655, NME3; adenylate/nucleoside-diphosphate kinase: AK9.

## Reaction sequence 4
(1) ADP => dADP. dADP + Thioredoxin disulfide + H2O <=> Thioredoxin + ADP (R02017, EC 1.17.4.1). Catalysed by ribonucleoside-diphosphate reductase subunit M1: RRM1; ribonucleoside-diphosphate reductase subunit M2: RRM2B, RRM2.
(2) dADP => dATP. ATP + dADP <=> ADP + dATP (R01137, EC 2.7.4.6). Catalysed by nucleoside-diphosphate kinase: NME7, 130035853, 130035854, 130037647, 130037655, NME3; adenylate/nucleoside-diphosphate kinase: AK9.
(3) New starting compound: GDP => dGDP. dGDP + Thioredoxin disulfide + H2O <=> GDP + Thioredoxin (R02019, EC 1.17.4.1). Catalysed by ribonucleoside-diphosphate reductase subunit M1: RRM1; ribonucleoside-diphosphate reductase subunit M2: RRM2B, RRM2.
(4) dGDP => dGTP. ATP + dGDP <=> ADP + dGTP (R01857, EC 2.7.4.6). Catalysed by nucleoside-diphosphate kinase: NME7, 130035853, 130035854, 130037647, 130037655, NME3; adenylate/nucleoside-diphosphate kinase: AK9.
(5) New starting compound: CDP => dCDP. dCDP + Thioredoxin disulfide + H2O <=> Thioredoxin + CDP (R02024, EC 1.17.4.1). Catalysed by ribonucleoside-diphosphate reductase subunit M1: RRM1; ribonucleoside-diphosphate reductase subunit M2: RRM2B, RRM2.
(6) dCDP <=> dCTP. ATP + dCDP <=> ADP + dCTP (R02326, EC 2.7.4.6). Catalysed by nucleoside-diphosphate kinase: NME7, 130035853, 130035854, 130037647, 130037655, NME3; adenylate/nucleoside-diphosphate kinase: AK9.
(7) New starting compound: UDP => dUDP. Reaction R02018 (RRM1, RRM2B, RRM2), as in step 1 of reaction sequence 2.
(8) dUDP <=> dUTP. Reaction R02331 (NME7, 130035853, 130035854, 130037647, 130037655, NME3, AK9), as in step 2 of reaction sequence 2.

## Reaction sequence 5
(1) L-Glutamine => Carbamoyl phosphate. 2 ATP + L-Glutamine + HCO3- + H2O <=> 2 ADP + Orthophosphate + L-Glutamate + Carbamoyl phosphate (R00575, EC 6.3.5.5). Catalysed by carbamoyl-phosphate synthase / aspartate carbamoyltransferase / dihydroorotase: CAD (130033674).
(2) Carbamoyl phosphate => N-Carbamoyl-L-aspartate. Carbamoyl phosphate + L-Aspartate <=> Orthophosphate + N-Carbamoyl-L-aspartate (R01397, EC 2.1.3.2). Catalysed by carbamoyl-phosphate synthase / aspartate carbamoyltransferase / dihydroorotase: CAD.
(3) N-Carbamoyl-L-aspartate <=> (S)-Dihydroorotate. (S)-Dihydroorotate + H2O <=> N-Carbamoyl-L-aspartate (R01993, EC 3.5.2.3). Catalysed by carbamoyl-phosphate synthase / aspartate carbamoyltransferase / dihydroorotase: CAD.
(4) (S)-Dihydroorotate <=> Orotate. (S)-Dihydroorotate + Quinone <=> Orotate + Hydroquinone (R01868, EC 1.3.5.2). Catalysed by dihydroorotate dehydrogenase: DHODH (130044046).
(5) Orotate + 5-Phospho-alpha-D-ribose 1-diphosphate <=> Orotidine 5'-phosphate. Orotidine 5'-phosphate + Diphosphate <=> Orotate + 5-Phospho-alpha-D-ribose 1-diphosphate (R01870, EC 2.4.2.10). Catalysed by uridine monophosphate synthetase: UMPS (130035434).
(6) Orotidine 5'-phosphate => UMP. Orotidine 5'-phosphate <=> UMP + CO2 (R00965, EC 4.1.1.23). Catalysed by uridine monophosphate synthetase: UMPS.

## Further reactions
  UMP => Uridine. UMP + H2O <=> Uridine + Orthophosphate (R00963, EC 3.1.3.5). Catalysed by 5'-nucleotidase: NT5C2 (130029895), NT5C1A (130032092), NT5C1B (130032365), NT5M (130044133), NT5C (130045179); 5'-nucleotidase: NT5E (130019294).
  Uridine => UMP. ATP + Uridine <=> ADP + UMP (R00964, EC 2.7.1.48). Catalysed by uridine kinase: UCKL1 (130017358), UCK1 (130018021), UCK2 (130018807).
  Uridine => UMP. UTP + Uridine <=> UDP + UMP (R00967). Catalysed by uridine kinase: UCKL1, UCK1, UCK2.
  Uridine => UMP. GTP + Uridine <=> GDP + UMP (R00968, EC 2.7.1.48). Catalysed by uridine kinase: UCKL1, UCK1, UCK2.
  Uridine => UMP. ITP + Uridine <=> IDP + UMP (R00970). Catalysed by uridine kinase: UCKL1, UCK1, UCK2.
  Uridine <=> Uracil. Uridine + Orthophosphate <=> Uracil + alpha-D-Ribose 1-phosphate (R01876, EC 2.4.2.3). Catalysed by uridine phosphorylase: UPP2 (130019788), UPP1 (130045368).
  Uridine => UMP. dGTP + Uridine <=> dGDP + UMP (R01880). Catalysed by uridine kinase: UCKL1, UCK1, UCK2.
  Uridine => UMP. dTTP + Uridine <=> dTDP + UMP (R02097). Catalysed by uridine kinase: UCKL1, UCK1, UCK2.
  Uridine => UMP. dCTP + Uridine <=> dCDP + UMP (R02327). Catalysed by uridine kinase: UCKL1, UCK1, UCK2.
  Uridine => UMP. dUTP + Uridine <=> dUDP + UMP (R02332). Catalysed by uridine kinase: UCKL1, UCK1, UCK2.
  UDP => UMP. UDP + H2O <=> UMP + Orthophosphate (R00155, EC 3.6.1.5, 3.6.1.6). Catalysed by apyrase: ENTPD1 (130029935), ENTPD3 (130037644), ENTPD8 (130040819); ectonucleoside triphosphate diphosphohydrolase 5/6: ENTPD5 (130041501), ENTPD6 (130045280); soluble calcium-activated nucleotidase 1: CANT1 (130024945); ectonucleoside triphosphate diphosphohydrolase 4: ENTPD4 (130028342).
  dUMP => dUDP. ATP + dUMP <=> ADP + dUDP (R02098, EC 2.7.4.9). Catalysed by dTMP kinase: DTYMK.
  dUMP => Deoxyuridine. dUMP + H2O <=> Deoxyuridine + Orthophosphate (R02102, EC 3.1.3.5, 3.1.3.89). Catalysed by 5'-nucleotidase: NT5C2, NT5C1A, NT5C1B, NT5M, NT5C; 5'-deoxynucleotidase: HDDC2 (130034614); 5'-nucleotidase: NT5E.
  Deoxyuridine => dUMP. ATP + Deoxyuridine <=> ADP + dUMP (R02099, EC 2.7.1.21). Catalysed by thymidine kinase: TK1 (130024743), TK2 (130044156).
  Deoxyuridine <=> Uracil. Deoxyuridine + Orthophosphate <=> Uracil + 2-Deoxy-D-ribose 1-phosphate (R02484, EC 2.4.2.3, 2.4.2.4). Catalysed by uridine phosphorylase: UPP2, UPP1; thymidine phosphorylase: TYMP (130016358).
  dTMP => Thymidine. dTMP + H2O <=> Thymidine + Orthophosphate (R01569, EC 3.1.3.5, 3.1.3.89). Catalysed by 5'-nucleotidase: NT5C2, NT5C1A, NT5C1B, NT5M, NT5C; 5'-deoxynucleotidase: HDDC2; 5'-nucleotidase: NT5E.
  Thymidine => dTMP. ATP + Thymidine <=> ADP + dTMP (R01567, EC 2.7.1.21). Catalysed by thymidine kinase: TK1, TK2.
  Thymidine <=> Thymine + 2-Deoxy-D-ribose 1-phosphate. Thymidine + Orthophosphate <=> Thymine + 2-Deoxy-D-ribose 1-phosphate (R01570, EC 2.4.2.4). Catalysed by thymidine phosphorylase: TYMP.
  dTDP => dTMP. dTDP + H2O <=> dTMP + Orthophosphate (R02092, EC 3.6.1.5). Catalysed by apyrase: ENTPD1, ENTPD3, ENTPD8.
  dTTP => dTDP. dTTP + H2O <=> dTDP + Orthophosphate (R02095, EC 3.6.1.5). Catalysed by apyrase: ENTPD1, ENTPD3, ENTPD8.
  dTTP => dTMP. dTTP + H2O <=> dTMP + Diphosphate (R11323, EC 3.6.1.9, 3.6.1.-). Catalysed by ectonucleotide pyrophosphatase/phosphodiesterase family member 1/3: ENPP1 (130034701), ENPP3 (130034754); putative bifunctional nucleoside triphosphate pyrophosphatase / methyltransferase: ASMTL (130019010).
  UTP => UDP. UTP + H2O <=> UDP + Orthophosphate (R00159, EC 3.6.1.5). Catalysed by apyrase: ENTPD1, ENTPD3, ENTPD8.
  UTP => UMP. UTP + H2O <=> UMP + Diphosphate (R00662, EC 3.6.1.9, 3.6.1.-). Catalysed by ectonucleotide pyrophosphatase/phosphodiesterase family member 1/3: ENPP1, ENPP3; putative bifunctional nucleoside triphosphate pyrophosphatase / methyltransferase: ASMTL.
  CTP => CMP. CTP + H2O <=> CMP + Diphosphate (R00515, EC 3.6.1.9, 3.6.1.-). Catalysed by ectonucleotide pyrophosphatase/phosphodiesterase family member 1/3: ENPP1, ENPP3; putative bifunctional nucleoside triphosphate pyrophosphatase / methyltransferase: ASMTL.
  Cytidine => CMP. ATP + Cytidine <=> ADP + CMP (R00513, EC 2.7.1.48). Catalysed by uridine kinase: UCKL1, UCK1, UCK2.
  CMP => Cytidine. CMP + H2O <=> Cytidine + Orthophosphate (R00511, EC 3.1.3.5, 3.1.3.91). Catalysed by 5'-nucleotidase: NT5C2, NT5C1A, NT5C1B, NT5M, NT5C; 5'-nucleotidase: NT5E; 7-methylguanosine nucleotidase: NT5C3A (130027454), NT5C3B (130036210).
  Cytidine => CMP. UTP + Cytidine <=> UDP + CMP (R00516). Catalysed by uridine kinase: UCKL1, UCK1, UCK2.
  CMP <=> CDP. ATP + CMP <=> ADP + CDP (R00512, EC 2.7.4.14). Catalysed by UMP-CMP kinase: CMPK1; UMP-CMP kinase 2, mitochondrial: CMPK2.
  CDP => CMP. CDP + H2O <=> CMP + Orthophosphate (R00514, EC 3.6.1.5). Catalysed by apyrase: ENTPD1, ENTPD3, ENTPD8.
  dCTP => dCMP. dCTP + H2O <=> dCMP + Diphosphate (R01668, EC 3.6.1.12). Catalysed by dCTP diphosphatase: DCTPP1 (130045031).
  dCMP => dUMP. dCMP + H2O <=> dUMP + Ammonia (R01663, EC 3.5.4.12). Catalysed by dCMP deaminase: DCTD (130023655).
  dCMP => Deoxycytidine. dCMP + H2O <=> Deoxycytidine + Orthophosphate (R01664, EC 3.1.3.5, 3.1.3.89). Catalysed by 5'-nucleotidase: NT5C2, NT5C1A, NT5C1B, NT5M, NT5C; 5'-deoxynucleotidase: HDDC2; 5'-nucleotidase: NT5E.
  Deoxycytidine => dCMP. ATP + Deoxycytidine <=> ADP + dCMP (R01666, EC 2.7.1.74). Catalysed by deoxycitidine/deoxyadenosine/deoxyguanosine kinase: DCK (130020762).
  dCMP <=> dCDP. ATP + dCMP <=> ADP + dCDP (R01665, EC 2.7.4.14). Catalysed by UMP-CMP kinase: CMPK1; UMP-CMP kinase 2, mitochondrial: CMPK2.
  2'-Deoxy-5-hydroxymethylcytidine-5'-diphosphate => 2'-Deoxy-5-hydroxymethylcytidine-5'-triphosphate. 2'-Deoxy-5-hydroxymethylcytidine-5'-diphosphate + ATP <=> 2'-Deoxy-5-hydroxymethylcytidine-5'-triphosphate + ADP (R00139, EC 2.7.4.6). Catalysed by nucleoside-diphosphate kinase: NME7, 130035853, 130035854, 130037647, 130037655, NME3.
  Deoxycytidine => Deoxyuridine. Deoxycytidine + H2O <=> Deoxyuridine + Ammonia (R02485, EC 3.5.4.5). Catalysed by cytidine deaminase: CDA (130032052); cytidine deaminase: CDADC1 (130040936).
  Cytidine => CMP. GTP + Cytidine <=> GDP + CMP (R00517, EC 2.7.1.48). Catalysed by uridine kinase: UCKL1, UCK1, UCK2.
  Cytidine => CMP. dATP + Cytidine <=> dADP + CMP (R01548). Catalysed by uridine kinase: UCKL1, UCK1, UCK2.
  Cytidine => Uridine. Cytidine + H2O <=> Uridine + Ammonia (R01878, EC 3.5.4.5). Catalysed by cytidine deaminase: CDA; cytidine deaminase: CDADC1.
  Cytidine => CMP. dGTP + Cytidine <=> dGDP + CMP (R02091). Catalysed by uridine kinase: UCKL1, UCK1, UCK2.
  Cytidine => CMP. dCTP + Cytidine <=> dCDP + CMP (R02371). Catalysed by uridine kinase: UCKL1, UCK1, UCK2.
  Cytidine => CMP. dUTP + Cytidine <=> dUDP + CMP (R02372). Catalysed by uridine kinase: UCKL1, UCK1, UCK2.
  CTP => CDP. CTP + H2O <=> CDP + Orthophosphate (R00569, EC 3.6.1.5). Catalysed by apyrase: ENTPD1, ENTPD3, ENTPD8.
  P1,P4-Bis(5'-uridyl) tetraphosphate => UTP. P1,P4-Bis(5'-uridyl) tetraphosphate + H2O <=> UTP + UMP (R00969, EC 3.6.1.17). Catalysed by bis(5'-nucleosidyl)-tetraphosphatase: NUDT2 (130026289).

The pathway described above: Pyrimidine metabolism - Sorex fumeus (smoky shrew)
KEGG pathway sfum00240
Class: Metabolism > Nucleotide metabolism

## Modules complete in this genome
  Pyrimidine degradation, uracil => beta-alanine, thymine => 3-aminoisobutanoate (M00046)
  Pyrimidine ribonucleotide biosynthesis, UMP => UDP/UTP,CDP/CTP (M00052)
  Deoxyribonucleotide biosynthesis, ADP/GDP/CDP/UDP => dATP/dGTP/dCTP/dUTP (M00053)
  Pyrimidine deoxyribonucleotide biosynthesis, UDP => dTTP (M00938)
